N(7)-methylguanine-tRNA biosynthesis in Corynebacterium kalinowskii

Class: tRNA modification. Proteins placed by automatic annotation (unreviewed entries).

Member: tRNA (guanine(46)-N(7))-methyltransferase (EC 2.1.1.33). Genes: trmB (CKALI_01140, A0A6B8W034)
  guanosine(46) in tRNA + S-adenosyl-L-methionine = N(7)-methylguanosine(46) in tRNA + S-adenosyl-L-homocysteine [RHEA:42708]
